Target: Znf740
Organism: Rattus norvegicus (translated from human by orthology)
Identifier: D4A538

Regulation collected from pathway and interaction resources:
1. Foxp3 regulates transcription of Znf740 [HTRIdb; PMID 20554955]
2. Binding partners, no direction known: App [HINT, InnateDB; PMID 21244100, 21832049]